Base excision repair - Burkholderia orbicola
KEGG pathway bcm03410
Organism: Burkholderia orbicola (Prokaryotes > Bacteria > Betaproteobacteria > Burkholderia)
The steps and any description are KEGG's general ones. This genome's genes are matched to them by orthology.
Class: Genetic Information Processing > Replication and repair

Base excision repair (BER) is the predominant DNA damage repair pathway for the processing of small base lesions, derived from oxidation and alkylation damages. BER is normally defined as DNA repair initiated by lesion-specific DNA glycosylases and completed by either of the two sub-pathways: short-patch BER where only one nucleotide is replaced and long-patch BER where 2-13 nucleotides are replaced. Each sub-pathway of BER relies on the formation of protein complexes that assemble at the site of the DNA lesion and facilitate repair in a coordinated fashion. This process of complex formation appears to provide an increase in specificity and efficiency to the BER pathway, thereby facilitating the maintenance of genome integrity by preventing the accumulation of highly toxic repair intermediates.

Genes:
* Bcenmc03_2350: endonuclease III [K10773; EC 3.2.2.-, 4.2.99.18]
* Bcenmc03_0501: uracil-DNA glycosylase [K03648; EC 3.2.2.27]
* Bcenmc03_2808: A/G-specific adenine glycosylase [K03575; EC 3.2.2.31]
* Bcenmc03_2786: DNA-3-methyladenine glycosylase [K03652; EC 3.2.2.21]
* Bcenmc03_2809: formamidopyrimidine-DNA glycosylase [K10563; EC 3.2.2.23, 4.2.99.18]
* Bcenmc03_2096: DNA-3-methyladenine glycosylase II [K01247; EC 3.2.2.21]
* Bcenmc03_3170: AlkA domain protein [K01247; EC 3.2.2.21]
* Bcenmc03_4071: transcriptional regulator, AraC family [K13529; EC 3.2.2.21]
* Bcenmc03_0227: DNA-3-methyladenine glycosylase I [K01246; EC 3.2.2.20]
* Bcenmc03_2787: Uracil-DNA glycosylase superfamily [K03649; EC 3.2.2.28]
* Bcenmc03_2062: phage SPO1 DNA polymerase-related protein [K21929; EC 3.2.2.27]
* Bcenmc03_6057: phage SPO1 DNA polymerase-related protein [K21929; EC 3.2.2.27]
* Bcenmc03_2163: exodeoxyribonuclease III Xth [K01142; EC 3.1.11.2]
* Bcenmc03_3121: exodeoxyribonuclease III Xth [K01142; EC 3.1.11.2]
* Bcenmc03_3655: DNA polymerase I [K02335; EC 2.7.7.7]
* Bcenmc03_2134: single-stranded-DNA-specific exonuclease RecJ [K07462; EC 3.1.-.-]
* Bcenmc03_2044: DNA ligase, NAD-dependent [K01972; EC 6.5.1.2]
